# Cellular respiration > oxidative phosphorylation > ATP synthase complex > assembly > chaperone (ATP11)

Organism: Vaccinium macrocarpon
Source: MapMan bin assignment (PLAZA 5.0)

Genes assigned to this bin (1):
- vmacro15953

Identifier: 2.4.6.3.2
Parent bin: Cellular respiration > oxidative phosphorylation > ATP synthase complex > assembly
